Organism: Saccharum spontaneum
Source: MapMan bin assignment (PLAZA 5.0)

Phosphofructokinase activities (39):
Sspon.06G0007580-3C, Sspon.04G0022540-1B, Sspon.08G0021760-2C, Sspon.02G0017180-3D, Sspon.08G0008950-3C, Sspon.02G0017180-2C, Sspon.08G0010790-1A, Sspon.06G0007580-4D, Sspon.08G0008950-1A, Sspon.03G0022800-3C, Sspon.03G0022800-1A, Sspon.07G0011320-3D, Sspon.08G0014830-2B, Sspon.06G0007580-1P, Sspon.08G0010800-1A, Sspon.04G0022540-2D, Sspon.03G0006890-1A, Sspon.03G0022800-2B, Sspon.03G0006890-3D, Sspon.02G0017180-1A, Sspon.08G0008950-2B, Sspon.07G0011320-1T, Sspon.03G0006890-2P, Sspon.04G0004940-2B, Sspon.03G0006890-1P,
Sspon.04G0004940-3D, Sspon.06G0007580-1A, Sspon.07G0011320-1A, Sspon.07G0011320-2T, Sspon.06G0007580-2B, Sspon.01G0030410-1A, Sspon.03G0006890-2B, Sspon.08G0014830-1A, Sspon.08G0014830-3D, Sspon.07G0011320-2C, Sspon.08G0021760-1B, Sspon.03G0022800-1P, Sspon.04G0004940-1A, Sspon.08G0010790-2D

Fructose-bisphosphate aldolase (12):
Sspon.03G0000790-1A, Sspon.03G0000790-2C, Sspon.03G0000790-3D, Sspon.04G0012290-1A, Sspon.04G0012290-1T, Sspon.04G0012290-2B, Sspon.04G0012290-3C, Sspon.04G0012290-4D, Sspon.08G0006060-2B, Sspon.08G0006060-3C, Sspon.08G0006070-1A, Sspon.08G0006070-2D

Triose-phosphate isomerase (3):
Sspon.03G0020430-4D Sspon.03G0020430-1A Sspon.03G0020430-3C

Glyceraldehyde 3-phosphate dehydrogenase activities (7):
Sspon.04G0008860-1A Sspon.06G0005670-1A Sspon.06G0005670-2B Sspon.06G0005670-3C Sspon.06G0005670-4D Sspon.06G0012300-2B Sspon.07G0015240-2B

Phosphoglycerate kinase (8):
Sspon.04G0017410-2B, Sspon.04G0017410-3P, Sspon.04G0017410-4P, Sspon.04G0017410-1P, Sspon.04G0017410-3C, Sspon.04G0017410-2P, Sspon.04G0017410-1A, Sspon.08G0004160-2C

Phosphoglycerate mutase (6):
Sspon.07G0013560-1A, Sspon.07G0013560-2B, Sspon.07G0013560-3C, Sspon.07G0013560-4D, Sspon.08G0024340-1B, Sspon.08G0030770-1D

Pyruvate kinase (13):
Sspon.01G0008700-1A, Sspon.01G0008700-2B, Sspon.01G0008700-3D, Sspon.03G0016650-1A, Sspon.03G0016650-1P, Sspon.03G0016650-2B, Sspon.03G0016650-3C, Sspon.03G0016650-4D, Sspon.05G0000820-1A, Sspon.05G0000820-1P, Sspon.05G0000820-2B, Sspon.05G0000820-2P, Sspon.05G0000820-3D

MapMan bin: Cellular respiration > glycolysis > cytosolic glycolysis
Identifier: 2.1.1
Parent bin: Cellular respiration > glycolysis
Child terms with annotated genes: Cellular respiration > glycolysis > cytosolic glycolysis > phosphofructokinase activities (39); Cellular respiration > glycolysis > cytosolic glycolysis > fructose-bisphosphate aldolase (FBA) (12); Cellular respiration > glycolysis > cytosolic glycolysis > triose-phosphate isomerase (3); Cellular respiration > glycolysis > cytosolic glycolysis > glyceraldehyde 3-phosphate dehydrogenase activities (7); Cellular respiration > glycolysis > cytosolic glycolysis > phosphoglycerate kinase (8); Cellular respiration > glycolysis > cytosolic glycolysis > phosphoglycerate mutase (6); Cellular respiration > glycolysis > cytosolic glycolysis > pyruvate kinase (13)
